Nup85
Organism: Mus musculus (translated from human by orthology)
Evidence: text mining, prediction, high-throughput screens or automatic expansion of pathway diagrams; not curated as such by hand
Identifier: Q8R480
Protein name: Nuclear pore complex protein Nup85

Text-mined or predicted regulation:
- Transcription factors without a cited paper, each regulates transcription of Nup85: Bmal1, Brf2, Glyr1, Zfp384 [ReMap, DoRothEA confidence D]; Cebpa, Ctcf, Egr1, Ets1, Fos, Foxa1, Mitf [PAZAR, DoRothEA confidence D]; E2f4 [ARACNe-GTEx, PAZAR, DoRothEA confidence D]; Nr3c1 [ENCODE-proximal]; Snapc4 [ARACNe-GTEx, ReMap, DoRothEA confidence C]